Organism: Paenibacillus terrae. Proteins placed by automatic annotation (unreviewed entries).

Sub-pathway: menaquinol from 1,4-dihydroxy-2-naphthoate
Step 2 of 2: demethylmenaquinone methyltransferase (EC 2.1.1.163). Genes: menG (QD47_14310, A0A0D7X0E7)
  a 2-demethylmenaquinol + S-adenosyl-L-methionine = a menaquinol + S-adenosyl-L-homocysteine + H(+) [RHEA:42640]

Not placed at a step:
Member: futalosine hydrolase (EC 3.2.2.26). Genes: mqnB (QD47_07065, A0A0D7X8H5)
  futalosine + H2O = dehypoxanthine futalosine + hypoxanthine [RHEA:25904]
Member: aminodeoxyfutalosine synthase (EC 2.5.1.120). Genes: mqnE (QD47_06985, A0A0D7X5N4)
  3-[(1-carboxyvinyl)-oxy]benzoate + S-adenosyl-L-methionine + H2O = 6-amino-6-deoxyfutalosine + hydrogencarbonate + L-methionine + H(+) [RHEA:33075]
Member: cyclic dehypoxanthinyl futalosine synthase (EC 1.21.98.1). Genes: mqnC (QD47_17965, A0A0D7WZR2)
  dehypoxanthine futalosine + S-adenosyl-L-methionine = cyclic dehypoxanthinylfutalosinate + 5'-deoxyadenosine + L-methionine + H(+) [RHEA:33083]
Member: 5,8-dihydroxy-2-naphthoate synthase (EC 4.1.99.29). Genes: mqnD (QD47_07060, A0A0D7X8D8)
  cyclic dehypoxanthinylfutalosinate = 1,4-dihydroxy-6-naphthoate + dihydroxyacetone [RHEA:33087]
Member: chorismate dehydratase (EC 4.2.1.151). Genes: mqnA (QD47_14295, A0A0D7X1S5)
  chorismate = 3-[(1-carboxyvinyl)-oxy]benzoate + H2O [RHEA:40051]

Pathway: menaquinone biosynthesis (quinol/quinone metabolism) in Paenibacillus terrae.
